# Phenylalanine, tyrosine and tryptophan biosynthesis - Pan troglodytes (chimpanzee)
KEGG pathway ptr00400
Organism: Pan troglodytes (chimpanzee) (Eukaryotes > Animals > Mammals > Primates)
Projected from a reference pathway through KEGG orthologs, so not all of it need apply to this organism.
Class: Metabolism > Amino acid metabolism

Reactions:
- Phenylpyruvate <=> L-Phenylalanine. L-Phenylalanine + 2-Oxoglutarate <=> Phenylpyruvate + L-Glutamate (R00694, EC 2.6.1.1, 2.6.1.5). Catalysed by tyrosine aminotransferase: TAT (454227); aspartate aminotransferase, cytoplasmic: GOT1 (450664), GOT1L1 (747942); aspartate aminotransferase, mitochondrial: GOT2 (467989).
- 3-(4-Hydroxyphenyl)pyruvate <=> L-Tyrosine. L-Tyrosine + 2-Oxoglutarate <=> 3-(4-Hydroxyphenyl)pyruvate + L-Glutamate (R00734, EC 2.6.1.1, 2.6.1.5). Catalysed by tyrosine aminotransferase: TAT; aspartate aminotransferase, cytoplasmic: GOT1, GOT1L1; aspartate aminotransferase, mitochondrial: GOT2.
- L-Phenylalanine => Phenylpyruvate. L-Phenylalanine + H2O + Oxygen <=> Phenylpyruvate + Ammonia + Hydrogen peroxide (R00689, EC 1.4.3.2). Catalysed by L-amino-acid oxidase: IL4I1 (456223).
- L-Phenylalanine => L-Tyrosine. Tetrahydrobiopterin + L-Phenylalanine + Oxygen <=> Dihydrobiopterin + L-Tyrosine + H2O (R01795, EC 1.14.16.1). Catalysed by phenylalanine-4-hydroxylase: PAH (741097).
- L-Tyrosine => 3-(4-Hydroxyphenyl)pyruvate. L-Tyrosine + H2O + Oxygen <=> 3-(4-Hydroxyphenyl)pyruvate + Ammonia + Hydrogen peroxide (R00729, EC 1.4.3.2). Catalysed by L-amino-acid oxidase: IL4I1.
